# beta-Lactam resistance - Aurantiacibacter gangjinensis
KEGG pathway egn01501
Organism: Aurantiacibacter gangjinensis (Prokaryotes > Bacteria > Alphaproteobacteria > Aurantiacibacter)
Projected from a reference pathway through KEGG orthologs, so not all of it need apply to this organism.
Class: Human Diseases > Drug resistance: antimicrobial

Interactions and regulation (reference wiring, genes placed by orthology):
- BMF35_a0227 [nagZ] indirectly inhibits BMF35_a1711 [blaI].
- BMF35_a1711 [blaI] represses expression of BMF35_a0906 [penP]/BMF35_a2154 [penP].
- BMF35_a0906 [penP]/BMF35_a2154 [penP] inhibits beta-Lactam antibiotics.
- beta-Lactam antibiotics inhibits BMF35_a0965 [mrcA]/BMF35_a2027 [mrcA]/BMF35_a2385 [mrcA], BMF35_a1853 [mrdA], BMF35_a0184 [ftsI] and the complex of RND multidrug efflux transporter + BMF35_a0746 [acrA] + BMF35_a0667 [tolC].
- beta-Lactam antibiotics indirectly activates BMF35_a1611 [ampG].
- beta-Lactam antibiotics activates BMF35_a1712 [blaR1].
- BMF35_a1712 [blaR1] inhibits BMF35_a1711 [blaI].
- BMF35_a1611 [ampG] indirectly activates BMF35_a0227 [nagZ].
- BMF35_a1699 [bla2] inhibits beta-Lactam antibiotics.

Genes:
- BMF35_a1611: AmpG permease [K08218]
- BMF35_a0227: Beta N-acetyl-glucosaminidase [K01207; EC 3.2.1.52]
- BMF35_a1712: Regulatory sensor-transducer, BlaR1/MecR1 family [K02172]
- BMF35_a1711: Transcriptional repressor, BlaI/MecI family [K02171]
- BMF35_a0906: Beta-lactamase [K17836; EC 3.5.2.6]
- BMF35_a2154: Beta-lactamase [K17836; EC 3.5.2.6]
- BMF35_a0746: putative Co/Zn/Cd efflux system membrane fusion protein [K03585]
- RND multidrug efflux transporter (BMF35_a0747): Acriflavin resistance protein [K18138]
- BMF35_a0667: Type I secretion outer membrane protein, TolC precursor [K12340]
- BMF35_a0965: Multimodular transpeptidase-transglycosylase [K05366; EC 2.4.99.28, 3.4.16.4]
- BMF35_a2027: Multimodular transpeptidase-transglycosylase [K05366; EC 2.4.99.28, 3.4.16.4]
- BMF35_a2385: Multimodular transpeptidase-transglycosylase [K05366; EC 2.4.99.28, 3.4.16.4]
- BMF35_a1853: Penicillin-binding protein 2 (PBP-2) [K05515; EC 3.4.16.4]
- BMF35_a0184: Cell division protein FtsI Peptidoglycan synthetase [K03587; EC 3.4.16.4]
- BMF35_a1699: Metallo-beta-lactamase L1 precursor (Beta-lactamase type II) [K17837; EC 3.5.2.6]

Modules complete in this genome:
- beta-Lactam resistance, Bla system (M00627)
